MapMan bin: Cell cycle organisation > mitosis and meiosis > meiotic recombination > meiotic crossover > FANCM-MHF DNA remodeling complex
Species: Tripterygium wilfordii
Database: MapMan bin assignment (PLAZA 5.0)
Identifier: 13.3.5.5.4
Parent bin: Cell cycle organisation > mitosis and meiosis > meiotic recombination > meiotic crossover
Child terms with annotated genes: Cell cycle organisation > mitosis and meiosis > meiotic recombination > meiotic crossover > FANCM-MHF DNA remodeling complex > component MHF1 (2); Cell cycle organisation > mitosis and meiosis > meiotic recombination > meiotic crossover > FANCM-MHF DNA remodeling complex > component MHF2 (1)

Cell cycle organisation > mitosis and meiosis > meiotic recombination > meiotic crossover > FANCM-MHF DNA remodeling complex > component MHF1 (2):
TWI14G0368 TWI39G0039

Cell cycle organisation > mitosis and meiosis > meiotic recombination > meiotic crossover > FANCM-MHF DNA remodeling complex > component MHF2 (1):
TWI23G0848
